# Styrene degradation - Gordonia mangrovi
KEGG pathway gmg00643
Organism: Gordonia mangrovi (Prokaryotes > Bacteria > Actinomycetota > Gordonia)
The steps and any description are KEGG's general ones. This genome's genes are matched to them by orthology.
Class: Metabolism > Xenobiotics biodegradation and metabolism

Reactions
* Acrylamide => Acrylic acid. Acrylic acid + Ammonia <=> Acrylamide + H2O (R05551, EC 3.5.1.4). Catalysed by amidase: NWF22_12360, NWF22_13735.
* Phenylacetaldehyde => Phenylacetic acid. Phenylacetaldehyde + NAD+ + H2O <=> Phenylacetic acid + NADH + H+ (R02536, EC 1.2.1.39). Catalysed by phenylacetaldehyde dehydrogenase: NWF22_03690, NWF22_15695.
* 2-Phenylacetamide => Phenylacetic acid. 2-Phenylacetamide + H2O <=> Phenylacetic acid + Ammonia (R02540, EC 3.5.1.4). Catalysed by amidase: NWF22_12360, NWF22_13735.
